# Carbon fixation in photosynthetic organisms - Bacillus velezensis YAU B9601-Y2
KEGG pathway bqy00710
Organism: Bacillus velezensis YAU B9601-Y2 (Prokaryotes > Bacteria > Bacilli > Bacillus)
Derived from the reference map by orthology, which does not show that the pathway is active here.
Class: Metabolism > Energy metabolism

Reductive pentose phosphate cycle (Calvin cycle) (module M00165, partly present)
(1) CO2 + D-Ribulose 1,5-bisphosphate => 3-Phospho-D-glycerate. Reaction R00024. No gene is listed for this step.
(2) 3-Phospho-D-glycerate => 3-Phospho-D-glyceroyl phosphate. ATP + 3-Phospho-D-glycerate <=> ADP + 3-Phospho-D-glyceroyl phosphate (R01512, EC 2.7.2.3). Catalysed by phosphoglycerate kinase: pgk (MUS_3723).
(3) 3-Phospho-D-glyceroyl phosphate => D-Glyceraldehyde 3-phosphate. D-Glyceraldehyde 3-phosphate + Orthophosphate + NAD+ <=> 3-Phospho-D-glyceroyl phosphate + NADH + H+ (R01061, EC 1.2.1.12, 1.2.1.59). Catalysed by glyceraldehyde 3-phosphate dehydrogenase (phosphorylating): gapA (MUS_3725); glyceraldehyde-3-phosphate dehydrogenase (NAD(P)+) (phosphorylating): gapB (MUS_3177). Alternatively: D-Glyceraldehyde 3-phosphate + Orthophosphate + NADP+ <=> 3-Phospho-D-glyceroyl phosphate + NADPH + H+ (R01063, EC 1.2.1.59). Catalysed by glyceraldehyde-3-phosphate dehydrogenase (NAD(P)+) (phosphorylating): gapB.
(4) D-Glyceraldehyde 3-phosphate <=> Glycerone phosphate (R01015, EC 5.3.1.1). Catalysed by triosephosphate isomerase (TIM): tpiA (MUS_3722).
(5) D-Glyceraldehyde 3-phosphate + Glycerone phosphate => D-Fructose 1,6-bisphosphate. D-Fructose 1,6-bisphosphate <=> Glycerone phosphate + D-Glyceraldehyde 3-phosphate (R01068, EC 4.1.2.13). Catalysed by fructose-bisphosphate aldolase, class II: fbaA (MUS_4087).
(6) D-Fructose 1,6-bisphosphate => D-Fructose 6-phosphate. D-Fructose 1,6-bisphosphate + H2O <=> D-Fructose 6-phosphate + Orthophosphate (R00762, EC 3.1.3.11). Catalysed by fructose-1,6-bisphosphatase II: glpX (MUS_4084); fructose-1,6-bisphosphatase III: fbp (MUS_4392).
(7) D-Fructose 6-phosphate + D-Glyceraldehyde 3-phosphate <=> D-Erythrose 4-phosphate + D-Xylulose 5-phosphate (R01067, EC 2.2.1.1). Catalysed by transketolase: tkt (MUS_2118).
(8) D-Erythrose 4-phosphate + Glycerone phosphate => Sedoheptulose 1,7-bisphosphate. Sedoheptulose 1,7-bisphosphate <=> Glycerone phosphate + D-Erythrose 4-phosphate (R01829, EC 4.1.2.13). Catalysed by fructose-bisphosphate aldolase, class II: fbaA.
(9) From the product of step 7: D-Erythrose 4-phosphate + D-Fructose 6-phosphate => Sedoheptulose 7-phosphate + D-Glyceraldehyde 3-phosphate. Sedoheptulose 7-phosphate + D-Glyceraldehyde 3-phosphate <=> D-Erythrose 4-phosphate + D-Fructose 6-phosphate (R08575, EC 2.2.1.2). Catalysed by transaldolase: tal (MUS_4086).
(10) From the product of step 8: Sedoheptulose 1,7-bisphosphate => Sedoheptulose 7-phosphate. Reaction R01845. No gene is listed for this step.
(11) Sedoheptulose 7-phosphate + D-Glyceraldehyde 3-phosphate <=> D-Ribose 5-phosphate + D-Xylulose 5-phosphate (R01641, EC 2.2.1.1). Catalysed by transketolase: tkt.
(12) D-Ribose 5-phosphate => D-Ribulose 5-phosphate. Reaction R01056. No gene is listed for this step.
(13) From the product of step 11: D-Xylulose 5-phosphate => D-Ribulose 5-phosphate. D-Ribulose 5-phosphate <=> D-Xylulose 5-phosphate (R01529, EC 5.1.3.1). Catalysed by ribulose-phosphate 3-epimerase: rpe (MUS_1730).
(14) D-Ribulose 5-phosphate => D-Ribulose 1,5-bisphosphate. Reaction R01523. No gene is listed for this step.

Further reactions
- Oxaloacetate => (S)-Malate. (S)-Malate + NAD+ <=> Oxaloacetate + NADH + H+ (R00342, EC 1.1.1.37). Catalysed by malate dehydrogenase: mdh (MUS_3188).
- Oxaloacetate => Phosphoenolpyruvate. ATP + Oxaloacetate <=> ADP + Phosphoenolpyruvate + CO2 (R00341, EC 4.1.1.49). Catalysed by phosphoenolpyruvate carboxykinase (ATP): pckA (MUS_3342).
